Organism: Prevotella bivia DSM 20514. Proteins placed by automatic annotation (unreviewed entries).

Sub-pathway: isopentenyl diphosphate from 1-deoxy-D-xylulose 5-phosphate
Step 1 of 6: 1-deoxy-D-xylulose-5-phosphate reductoisomerase (EC 1.1.1.267). Genes: dxr (PrebiDRAFT_0920, I4Z8W5)
  2-C-methyl-D-erythritol 4-phosphate + NADP(+) = 1-deoxy-D-xylulose 5-phosphate + NADPH + H(+) [RHEA:13717]
Step 2 of 6: 2-C-methyl-D-erythritol 4-phosphate cytidylyltransferase (EC 2.7.7.60). Genes: ispD (PrebiDRAFT_0799, I4Z8J6)
  2-C-methyl-D-erythritol 4-phosphate + CTP + H(+) = 4-CDP-2-C-methyl-D-erythritol + diphosphate [RHEA:13429]
Step 3 of 6: 4-(cytidine 5'-diphospho)-2-C-methyl-D-erythritol kinase (EC 2.7.1.148). Genes: ispE (PrebiDRAFT_2013, I4ZBU0)
  4-CDP-2-C-methyl-D-erythritol + ATP = 4-CDP-2-C-methyl-D-erythritol 2-phosphate + ADP + H(+) [RHEA:18437]
Step 4 of 6: 2-C-methyl-D-erythritol 2,4-cyclodiphosphate synthase (EC 4.6.1.12). Genes: ispF (PrebiDRAFT_0793, I4Z8J0)
  4-CDP-2-C-methyl-D-erythritol 2-phosphate = 2-C-methyl-D-erythritol 2,4-cyclic diphosphate + CMP [RHEA:23864]
Step 5 of 6: (E)-4-hydroxy-3-methylbut-2-enyl-diphosphate synthase (flavodoxin) (EC 1.17.7.3). Genes: ispG (PrebiDRAFT_0700, I4Z897)
  (2E)-4-hydroxy-3-methylbut-2-enyl diphosphate + oxidized [flavodoxin] + H2O + 2 H(+) = 2-C-methyl-D-erythritol 2,4-cyclic diphosphate + reduced [flavodoxin] [RHEA:43604]
Step 6 of 6: 4-hydroxy-3-methylbut-2-enyl diphosphate reductase (EC 1.17.7.4). Genes: ispH (PrebiDRAFT_2034, I4ZBW1)
  isopentenyl diphosphate + 2 oxidized [2Fe-2S]-[ferredoxin] + H2O = (2E)-4-hydroxy-3-methylbut-2-enyl diphosphate + 2 reduced [2Fe-2S]-[ferredoxin] + 2 H(+) [RHEA:24488]
  dimethylallyl diphosphate + 2 oxidized [2Fe-2S]-[ferredoxin] + H2O = (2E)-4-hydroxy-3-methylbut-2-enyl diphosphate + 2 reduced [2Fe-2S]-[ferredoxin] + 2 H(+) [RHEA:24825]

Pathway: isopentenyl diphosphate biosynthesis via DXP pathway (isoprenoid biosynthesis) in Prevotella bivia DSM 20514.
